# Galactose metabolism - Thalassospira lucentensis
KEGG pathway tlu00052
Organism: Thalassospira lucentensis (Prokaryotes > Bacteria > Alphaproteobacteria > Thalassospira)
Derived from the reference map by orthology, which does not show that the pathway is active here.
Class: Metabolism > Carbohydrate metabolism

Galactonate degradation, De Ley-Doudoroff pathway, galactonate => glycerate-3P (module M00552, complete in this genome):
1) D-Galactonate => 2-Dehydro-3-deoxy-D-galactonate. D-Galactonate <=> 2-Dehydro-3-deoxy-D-galactonate + H2O (R03033, EC 4.2.1.6). Catalysed by galactonate dehydratase: R1T41_03360.
2) 2-Dehydro-3-deoxy-D-galactonate => 2-Dehydro-3-deoxy-6-phospho-D-galactonate. ATP + 2-Dehydro-3-deoxy-D-galactonate <=> ADP + 2-Dehydro-3-deoxy-6-phospho-D-galactonate (R03387, EC 2.7.1.58). Catalysed by 2-dehydro-3-deoxygalactonokinase: R1T41_21865.
3) 2-Dehydro-3-deoxy-6-phospho-D-galactonate => D-Glyceraldehyde 3-phosphate. 2-Dehydro-3-deoxy-6-phospho-D-galactonate <=> Pyruvate + D-Glyceraldehyde 3-phosphate (R01064, EC 4.1.2.21). Catalysed by 2-dehydro-3-deoxyphosphogalactonate aldolase: R1T41_21860.
4) D-Glyceraldehyde 3-phosphate => 3-Phospho-D-glyceroyl phosphate. D-Glyceraldehyde 3-phosphate + Orthophosphate + NAD+ <=> 3-Phospho-D-glyceroyl phosphate + NADH + H+ (R01061, EC 1.2.1.12). Catalysed by glyceraldehyde 3-phosphate dehydrogenase (phosphorylating): gap (R1T41_15610).
5) 3-Phospho-D-glyceroyl phosphate => 3-Phospho-D-glycerate. ATP + 3-Phospho-D-glycerate <=> ADP + 3-Phospho-D-glyceroyl phosphate (R01512, EC 2.7.2.3). Catalysed by phosphoglycerate kinase: R1T41_10170.

Galactose degradation, Leloir pathway, galactose => alpha-D-glucose-1P (module M00632, partly present):
1) D-Galactose <=> alpha-D-Galactose (R10619, EC 5.1.3.3). Catalysed by aldose 1-epimerase: R1T41_01205, R1T41_20175.
2) alpha-D-Galactose => alpha-D-Galactose 1-phosphate. Reaction R01092. No gene is listed for this step.
3) alpha-D-Galactose 1-phosphate + UDP-glucose <=> UDP-alpha-D-galactose + D-Glucose 1-phosphate. Reaction R00955. No gene is listed for this step.
4) UDP-alpha-D-galactose <=> UDP-glucose. UDP-glucose <=> UDP-alpha-D-galactose (R00291, EC 5.1.3.2). Catalysed by UDP-glucose 4-epimerase: R1T41_04415, galE (R1T41_17175).

Further reactions:
Galactitol => D-Tagatose. Galactitol + NAD+ <=> D-Tagatose + NADH + H+ (R02928, EC 1.1.1.16). Catalysed by galactitol 2-dehydrogenase / sorbitol dehydrogenase: R1T41_10005.
D-Tagatose 6-phosphate <=> D-Tagatose 1,6-bisphosphate. D-Tagatose 6-phosphate + ATP <=> D-Tagatose 1,6-bisphosphate + ADP (R03236, EC 2.7.1.11). Catalysed by ATP-dependent phosphofructokinase / diphosphate-dependent phosphofructokinase: R1T41_02155.
alpha-D-Glucose <=> alpha-D-Glucose 6-phosphate. ATP + alpha-D-Glucose <=> ADP + alpha-D-Glucose 6-phosphate (R01786, EC 2.7.1.2). Catalysed by glucokinase: glk (R1T41_14330).
Sucrose => D-Glucose + D-Fructose. Sucrose + H2O <=> D-Fructose + D-Glucose (R00801, EC 3.2.1.20). Catalysed by alpha-glucosidase: R1T41_14305.
D-Glucose 1-phosphate <=> UDP-glucose. UTP + D-Glucose 1-phosphate <=> Diphosphate + UDP-glucose (R00289, EC 2.7.7.9). Catalysed by UTP--glucose-1-phosphate uridylyltransferase: galU (R1T41_21005).

Modules complete in this genome:
Galactonate degradation, De Ley-Doudoroff pathway, galactonate => glycerate-3P (M00552)
